(R,R)-butane-2,3-diol biosynthesis in Chitinophaga skermanii

Class: Polyol metabolism. Proteins placed by automatic annotation (unreviewed entries).

Sub-pathway: (R,R)-butane-2,3-diol from pyruvate
Step 2 of 3: acetolactate decarboxylase (EC 4.1.1.5). Genes: LX64_01654 (A0A327QY08)
  (2S)-2-acetolactate + H(+) = (R)-acetoin + CO2 [RHEA:21580]
